Organism: Rattus norvegicus (translated from human by orthology)
Evidence: text mining, prediction, high-throughput screens or automatic expansion of pathway diagrams; not curated as such by hand

Text-mined or predicted regulation:
1. Transcription factors without a cited paper, each regulates transcription of [this gene product]: Prdm14 [PAZAR, DoRothEA confidence D]

Target: Znf660
Identifier: A0A0G2KBC6